Galactose metabolism in Chionis minor

Class: Carbohydrate metabolism. Proteins placed by automatic annotation (unreviewed entries).

Member: aldose 1-epimerase (EC 5.1.3.3). Genes: Galm (CHIMIN_R14488, A0A7K7F7B1)
  alpha-D-glucose = beta-D-glucose [RHEA:10264]
  alpha-D-galactose = beta-D-galactose [RHEA:28675]
Member: UDP-glucose--hexose-1-phosphate uridylyltransferase (EC 2.7.7.12). Genes: Galt (CHIMIN_R07171, A0A7K7FPX7)
  alpha-D-galactose 1-phosphate + UDP-alpha-D-glucose = alpha-D-glucose 1-phosphate + UDP-alpha-D-galactose [RHEA:13989]
Member: UDP-glucose 4-epimerase (EC 5.1.3.2); UDP-N-acetylglucosamine 4-epimerase (EC 5.1.3.7). Genes: Gale (CHIMIN_R13858, A0A7K7FD79)
  UDP-alpha-D-glucose = UDP-alpha-D-galactose [RHEA:22168]
  UDP-N-acetyl-alpha-D-glucosamine = UDP-N-acetyl-alpha-D-galactosamine [RHEA:20517]
